DNA replication - Frondihabitans sp. PAMC 28766
KEGG pathway frp03030
Organism: Frondihabitans sp. PAMC 28766 (Prokaryotes > Bacteria > Actinomycetota > Frondihabitans)
Projected from a reference pathway through KEGG orthologs, so not all of it need apply to this organism.
Class: Genetic Information Processing > Replication and repair

A complex network of interacting proteins and enzymes is required for DNA replication. Generally, DNA replication follows a multistep enzymatic pathway. At the DNA replication fork, a DNA helicase (DnaB or MCM complex) precedes the DNA synthetic machinery and unwinds the duplex parental DNA in cooperation with the SSB or RPA. On the leading strand, replication occurs continuously in a 5 to 3 direction, whereas on the lagging strand, DNA replication occurs discontinuously by synthesis and joining of short Okazaki fragments. In prokaryotes, the leading strand replication apparatus consists of a DNA polymerase (pol III core), a sliding clamp (beta), and a clamp loader (gamma delta complex). The DNA primase (DnaG) is needed to form RNA primers. Normally, during replication of the lagging-strand DNA template, an RNA primer is removed either by an RNase H or by the 5 to 3 exonuclease activity of DNA pol I, and the DNA ligase joins the Okazaki fragments. In eukaryotes, three DNA polymerases (alpha, delta, and epsilon) have been identified. DNA primase forms a permanent complex with DNA polymerase alpha. PCNA and RFC function as a clamp and a clamp loader. FEN 1 and RNase H1 remove the RNA from the Okazaki fragments and DNA ligase I joins the DNA.

## Genes
  AX769_12610: DNA polymerase III subunit epsilon [K02342; EC 2.7.7.7]
  AX769_08855: DNA polymerase III subunit epsilon [K02342; EC 2.7.7.7]
  AX769_12010: DNA polymerase III subunit alpha [K02337; EC 2.7.7.7]
  AX769_18485: DNA polymerase III subunit delta' [K02341; EC 2.7.7.7]
  AX769_14240: DNA polymerase III subunit delta [K02340; EC 2.7.7.7]
  AX769_04205: DNA polymerase III subunit beta [K02338; EC 2.7.7.7]
  AX769_04090: replicative DNA helicase [K02314; EC 5.6.2.3]
  AX769_14075: DNA primase [K02316; EC 2.7.7.101]
  AX769_04105: single-stranded DNA-binding protein [K03111]
  AX769_22485: hypothetical protein [K03111]
  AX769_07810: ribonuclease H [K03469; EC 3.1.26.4]
  AX769_15370: ribonuclease HII [K03470; EC 3.1.26.4]
  AX769_12835: DNA polymerase I [K02335; EC 2.7.7.7]
